Fatty acid biosynthesis in Toxoplasma gondii VEG

Class: Lipid metabolism. Proteins placed by automatic annotation (unreviewed entries).

Member: very-long-chain (3R)-3-hydroxyacyl-CoA dehydratase (EC 4.2.1.134). Genes: TGVEG_311290 (B6K8J7)
  a very-long-chain (3R)-3-hydroxyacyl-CoA = a very-long-chain (2E)-enoyl-CoA + H2O [RHEA:45812]
